Organism: Phreatobacter cathodiphilus. Proteins placed by automatic annotation (unreviewed entries).

Member: 3-hydroxyacyl-CoA dehydrogenase (EC 1.1.1.35). Genes: C6569_00735 (A0A2S0N6S9), C6569_15460 (A0A2S0NDV6)
  a (3S)-3-hydroxyacyl-CoA + NAD(+) = a 3-oxoacyl-CoA + NADH + H(+) [RHEA:22432]
Other members. Genes: C6569_04915 (A0A2S0N8J9), C6569_00710 (A0A2S0NH14)

Pathway: fatty acid beta-oxidation (lipid metabolism) in Phreatobacter cathodiphilus.
